Homologous recombination - Apostichopus japonicus (Japanese sea cucumber)
KEGG pathway ajj03440
Organism: Apostichopus japonicus (Japanese sea cucumber) (Eukaryotes > Animals > other Deuterostomes > Echinoderms)
Derived from the reference map by orthology, which does not show that the pathway is active here.
Only part of this genome's gene assignments is listed here.
Class: Genetic Information Processing > Replication and repair

Homologous recombination (HR) is essential for the accurate repair of DNA double-strand breaks (DSBs), potentially lethal lesions. HR takes place in the late S-G2 phase of the cell cycle and involves the generation of a single-stranded region of DNA, followed by strand invasion, formation of a Holliday junction, DNA synthesis using the intact strand as a template, branch migration and resolution. It is investigated that RecA/Rad51 family proteins play a central role. The breast cancer susceptibility protein Brca2 and the RecQ helicase BLM (Bloom syndrome mutated) are tumor suppressors that maintain genome integrity, at least in part, through HR.

## Interactions and regulation (reference wiring, genes placed by orthology)
* 139979504 [RAD50] is linked to 139961308 [NBN] (relation type not given).
* 139980773 [BRIP1] binds 139966571 [TOPBP1].
* 139984110 [BABAM] binds 139972158 [BRE] and 139975180 [BRCC3].

## Genes
* 139971028: polyribonucleotide nucleotidyltransferase 1, mitochondrial-like [K00962; EC 2.7.7.8]
* 139968973: cyclin-dependent kinase 1-like [K02087; EC 2.7.11.22, 2.7.11.23]
* 139966631: cyclin-dependent kinase 2-like isoform X1 [K02206; EC 2.7.11.22]
* 139961234: DNA replication licensing factor mcm5-like [K02209; EC 5.6.2.3]
* 139974740: DNA replication licensing factor mcm7-B-like [K02210; EC 5.6.2.3]
* 139963900: DNA replication licensing factor mcm4-A-like [K02212; EC 5.6.2.3]
* 139976786: serine/threonine-protein kinase Chk1-like [K02216; EC 2.7.11.1]
* 139969773: DNA polymerase delta catalytic subunit-like [K02327; EC 2.7.7.7]
* 139960124: DNA polymerase delta subunit 2 [K02328]
* 139962147: DNA replication licensing factor mcm2-like [K02540; EC 5.6.2.3]
* 139984359: zygotic DNA replication licensing factor mcm3-like [K02541; EC 5.6.2.3]
* 139967022: DNA replication licensing factor MCM6-like [K02542; EC 5.6.2.3]
* 139981580: cell cycle checkpoint protein RAD1-like [K02830; EC 3.1.11.2]
* 139967618: single-strand DNA-binding protein [K03111]
* 139960598: DNA topoisomerase 3-alpha-like [K03165; EC 5.6.2.1]
* 139969858: DNA topoisomerase 3-beta-1-like [K03165; EC 5.6.2.1]
* 139975251: DNA polymerase delta subunit 3 [K03504]
* 139981133: DNA polymerase delta subunit 4 [K03505]
* 139970674: DNA repair protein RAD51 [K04482]
* 139962845: serine-protein kinase ATM-like [K04728; EC 2.7.11.1]
* 139978362: serine/threonine-protein kinase ATR-like isoform X1 [K06640; EC 2.7.11.1]
* 139980729: serine/threonine-protein kinase Chk2-like [K06641; EC 2.7.11.1]
* 139975894: cell cycle checkpoint protein [K06662]
* 139981576: replication factor A1 [K07466]
* 139962513: DNA mismatch repair protein MLH1 [K08734]
* 139984203: DNA mismatch repair protein MSH6 [K08737]
* 139971195: crossover junction endonuclease MUS81 [K08991; EC 3.1.22.-]
* 139961046: ubiquitin-conjugating enzyme E2 N-like [K10580; EC 2.3.2.23]
* 139979554: E3 ubiquitin-protein ligase HERC2-like [K10595; EC 2.3.2.26]
* 139960856: E3 ubiquitin-protein ligase RAD18-like [K10627; EC 2.3.2.27]
* 139971596: E3 ubiquitin-protein ligase RNF8-like isoform X1 [K10667; EC 2.3.2.27]
* 139964796: BRCA1-associated RING domain protein 1 [K10683]
* 139965731: ubiquitin-conjugating enzyme E2 variant [K10704]
* 139966571: topoisomerase (DNA) II binding protein 1 [K10728]
* 139964664: ATP-dependent DNA helicase Q4-like [K10730; EC 5.6.2.4]
* 139972922: replication factor A2 [K10739]
* 139958886: replication factor A3 [K10740]
* 139964776: DNA replication ATP-dependent helicase/nuclease DNA2-like [K10742; EC 5.6.2.3, 3.1.-.-]
* 139964805: exonuclease 1 [K10746; EC 3.1.-.-]
* 139960639: DNA ligase 1-like [K10747; EC 6.5.1.1, 6.5.1.6, 6.5.1.7]
* 139979504: DNA repair protein RAD50 [K10866; EC 3.6.-.-]
* 139961308: nibrin [K10867]
* 139971031: RAD51-like protein 1 [K10869]
* 139981332: RAD51-like protein 2 [K10870]
* 139980676: RAD51-like protein 3 [K10871]
* 139974883: DNA repair and recombination protein RAD54 and RAD54-like protein [K10875; EC 5.6.2.-]
* 139980668: DNA repair and recombination protein RAD54B [K10877; EC 5.6.2.-]
* 139958510: DNA-repair protein XRCC2 [K10879]
* 139971834: DNA-repair protein XRCC3 [K10880]
* 139966065: 26 proteasome complex subunit DSS1 [K10881]
* 139969173: bifunctional 3'-5' exonuclease/ATP-dependent helicase WRN-like isoform X1 [K10900; EC 5.6.2.4]
* 139978386: uncharacterized protein isoform X1 [K10901; EC 5.6.2.4]
* 139980326: uncharacterized protein isoform X1 [K10902; EC 5.6.2.4]
* 139966373: HUS1 checkpoint protein [K10903]
* 139960963: ATR interacting protein [K10905]
* 139973396: regulator of telomere elongation helicase 1-like isoform X1 [K11136; EC 5.6.2.3]
* 139968748: core histone macro-H2A.1-like [K11251]
* 139969239: histone H2A.V [K11251]
* 139970508: histone H2A-like [K11251]
* 139977441: late histone H2A.L3 [K11251]
* 139980125: sister chromatid cohesion protein PDS5 [K11267]
* 139959554: histone H1.0-like [K11275]
* 139968876: uncharacterized protein [K11275]
* 139973103: uncharacterized protein [K11275]
* 139975180: BRCA1/BRCA2-containing complex subunit 3 [K11864; EC 3.4.19.-]
* 139972158: BRCA1-A complex subunit BRE [K12173]
* 139980465: structure-specific endonuclease subunit SLX1 [K15078; EC 3.6.1.-]
* 139956388: ATP-dependent DNA helicase PIF1-like [K15255; EC 5.6.2.3]
* 139982075: holliday junction resolvase GEN1/YEN1 [K15338; EC 3.1.-.-]
* 139980773: Fanconi anemia group J protein homolog isoform X1 [K15362; EC 5.6.2.3]
* 139984133: RecQ-mediated genome instability protein 2 [K15365]
* 139984110: BRISC and BRCA1-A complex member 1 [K20776]
* 139954660: E3 SUMO-protein ligase NSE2 [K22756; EC 2.3.2.-]
* 139967620: fidgetin-like protein 1 [K22766; EC 5.6.2.-]
* 139978995: structural maintenance of chromosomes protein 5 [K22803]
* 139974571: structural maintenance of chromosomes protein 6 [K22804]
* 139964799: DNA repair-scaffolding protein [K22806]
* 139973816: non-structural maintenance of chromosomes element 1 homolog [K22817; EC 2.3.2.27]
* 139961248: non-structural maintenance of chromosomes element 3 [K22823]
* 139967707: non-structural maintenance of chromosomes element 4 [K22825]
* 139980521: zinc finger SWIM domain-containing protein 7 [K25770]
